A KEGG organism pathway
Organism: Peterkaempfera bronchialis (Prokaryotes > Bacteria > Actinomycetota > Peterkaempfera)
The steps and any description are KEGG's general ones. This genome's genes are matched to them by orthology.

Reaction sequence 1:
1) Acetyl-CoA <=> Acetyl phosphate. Acetyl-CoA + Orthophosphate <=> CoA + Acetyl phosphate (R00230, EC 2.3.1.8). Catalysed by phosphate acetyltransferase: C7M71_020970.
2) Acetyl phosphate <=> Acetate. ATP + Acetate <=> ADP + Acetyl phosphate (R00315, EC 2.7.2.1). Catalysed by acetate kinase: C7M71_020965, C7M71_026145.

Further reactions:
  L-Cysteate => Taurine. L-Cysteate <=> Taurine + CO2 (R01682, EC 4.1.1.15). Catalysed by glutamate decarboxylase: C7M71_004585.
  2-Oxoglutarate + Taurine => L-Glutamate + Sulfoacetaldehyde. Taurine + 2-Oxoglutarate <=> Sulfoacetaldehyde + L-Glutamate (R01684, EC 2.6.1.55). Catalysed by taurine---2-oxoglutarate transaminase: C7M71_014285, C7M71_029905.
  L-Glutamate => 2-Oxoglutarate. L-Glutamate + NAD+ + H2O <=> 2-Oxoglutarate + Ammonia + NADH + H+ (R00243, EC 1.4.1.2). Catalysed by glutamate dehydrogenase: C7M71_010415.
  Taurine => 5-L-Glutamyl-taurine. (5-L-Glutamyl)-peptide + Taurine <=> Peptide + 5-L-Glutamyl-taurine (R01687, EC 2.3.2.2). Catalysed by gamma-glutamyltranspeptidase / glutathione hydrolase: ggt (C7M71_004960).
  L-Alanine <=> Pyruvate. L-Alanine + NAD+ + H2O <=> Pyruvate + Ammonia + NADH + H+ (R00396, EC 1.4.1.1). Catalysed by alanine dehydrogenase: ald (C7M71_024505).
  3-Sulfino-L-alanine => Hypotaurine. 3-Sulfino-L-alanine <=> Hypotaurine + CO2 (R02466, EC 4.1.1.15). Catalysed by glutamate decarboxylase: C7M71_004585.

Name of this pathway: Taurine and hypotaurine metabolism - Peterkaempfera bronchialis
KEGG pathway stri00430
Class: Metabolism > Metabolism of other amino acids

Modules complete in this genome:
  Phosphate acetyltransferase-acetate kinase pathway, acetyl-CoA => acetate (M00579)
